MapMan bin: Photosynthesis > photophosphorylation > photosystem II > LHC-II complex > component LHCb1/2/3
Species: Cucumis sativus
Database: MapMan bin assignment (MapMan store resource 536)
Identifier: 1.1.1.1.1
Parent bin: Photosynthesis > photophosphorylation > photosystem II > LHC-II complex

Genes assigned to this bin (7):
csav3_1g032510, csav3_3g005950, csav3_3g031580, csav3_6g013800, csav3_6g051520, csav3_6g051530, csav3_7g002620
